# Ubiquitin mediated proteolysis - Fusarium falciforme
KEGG pathway ffc04120
Organism: Fusarium falciforme (Eukaryotes > Fungi > Ascomycetes > Sordariomycetes)
The steps and any description are KEGG's general ones. This genome's genes are matched to them by orthology.
Class: Genetic Information Processing > Folding, sorting and degradation

[Genes]
  NCS54_00394300: Hypothetical protein [K08770]
  NCS54_00643700: Hypothetical protein [K02977]
  NCS54_00228100: Hypothetical protein [K03178; EC 6.2.1.45]
  NCS54_01034900: ThiF domain-containing protein [K10684; EC 6.2.1.45]
  NCS54_00538500: ubiquitin-activating enzyme E1-like protein [K10685; EC 6.2.1.45]
  NCS54_00115000: NEDD8-activating enzyme E1 catalytic subunit [K10686; EC 6.2.1.64]
  NCS54_00251000: Hypothetical protein [K10573; EC 2.3.2.23]
  NCS54_00034500: Hypothetical protein [K06688; EC 2.3.2.23]
